Glycogen biosynthesis in Alternaria burnsii

Class: Glycan biosynthesis. Proteins placed by automatic annotation (unreviewed entries).

Member: glycogen(starch) synthase (EC 2.4.1.11). Genes: GT037_002174 (A0A8H7EIY0)
  [(1->4)-alpha-D-glucosyl](n) + UDP-alpha-D-glucose = [(1->4)-alpha-D-glucosyl](n+1) + UDP + H(+) [RHEA:18549]
Other members. Genes: GT037_003111 (A0A8H7B805), GT037_004734 (A0A8H7EGL8)
